A KEGG organism pathway
Organism: Sinomicrobium kalidii (Prokaryotes > Bacteria > Bacteroidota > Sinomicrobium)
Derived from the reference map by orthology, which does not show that the pathway is active here.
Only part of this genome's gene assignments is listed here.

Reactions:
Trinitrotoluene => 4-Hydroxylamino-2,6-dinitrotoluene. Trinitrotoluene + 2 NADPH + 2 H+ <=> 4-Hydroxylamino-2,6-dinitrotoluene + 2 NADP+ + H2O (R08014, EC 1.-.-.-). Catalysed by N-ethylmaleimide reductase: LS482_21045.
Trinitrotoluene => 4-Hydroxylamino-2,6-dinitrotoluene. Trinitrotoluene + 2 NADH + 2 H+ <=> 4-Hydroxylamino-2,6-dinitrotoluene + 2 NAD+ + H2O (R08017, EC 1.-.-.-). Catalysed by N-ethylmaleimide reductase: LS482_21045.
Trinitrotoluene => 2-Hydroxylamino-4,6-dinitrotoluene. Trinitrotoluene + 2 NADH + 2 H+ <=> 2-Hydroxylamino-4,6-dinitrotoluene + 2 NAD+ + H2O (R08042, EC 1.-.-.-). Catalysed by N-ethylmaleimide reductase: LS482_21045.

This pathway is Nitrotoluene degradation - Sinomicrobium kalidii.
KEGG pathway sinh00633
Class: Metabolism > Xenobiotics biodegradation and metabolism
